Chorismate biosynthesis in Botrytis porri

Class: Metabolic intermediate biosynthesis. Proteins placed by automatic annotation (unreviewed entries).

Sub-pathway: chorismate from D-erythrose 4-phosphate and phosphoenolpyruvate
Step 1 of 7: 3-deoxy-7-phosphoheptulonate synthase (EC 2.5.1.54). Genes: BPOR_0125g00040 (A0A4Z1KXB3)
  D-erythrose 4-phosphate + phosphoenolpyruvate + H2O = 7-phospho-2-dehydro-3-deoxy-D-arabino-heptonate + phosphate [RHEA:14717]
Step 6 of 7: 3-phosphoshikimate 1-carboxyvinyltransferase (EC 2.5.1.19); 3-dehydroquinate synthase (EC 4.2.3.4); 3-dehydroquinate dehydratase (EC 4.2.1.10); shikimate dehydrogenase (NADP(+)) (EC 1.1.1.25); shikimate kinase (EC 2.7.1.71). Genes: BPOR_0297g00070 (A0A4Z1KKB5)
  3-phosphoshikimate + phosphoenolpyruvate = 5-O-(1-carboxyvinyl)-3-phosphoshikimate + phosphate [RHEA:21256]
  7-phospho-2-dehydro-3-deoxy-D-arabino-heptonate = 3-dehydroquinate + phosphate [RHEA:21968]
  3-dehydroquinate = 3-dehydroshikimate + H2O [RHEA:21096]
  shikimate + NADP(+) = 3-dehydroshikimate + NADPH + H(+) [RHEA:17737]
  shikimate + ATP = 3-phosphoshikimate + ADP + H(+) [RHEA:13121]
Step 7 of 7: chorismate synthase (EC 4.2.3.5). Genes: BPOR_0015g00020 (A0A4Z1L514)
  5-O-(1-carboxyvinyl)-3-phosphoshikimate = chorismate + phosphate [RHEA:21020]
